Pantothenate and CoA biosynthesis - Corynebacterium simulans
KEGG pathway csp00770
Organism: Corynebacterium simulans (Prokaryotes > Bacteria > Actinomycetota > Corynebacterium)
The steps and any description are KEGG's general ones. This genome's genes are matched to them by orthology.
Class: Metabolism > Metabolism of cofactors and vitamins

Coenzyme A biosynthesis, pantothenate => CoA (module M00120, complete in this genome):
1. Pantothenate => D-4'-Phosphopantothenate. ATP + Pantothenate <=> ADP + D-4'-Phosphopantothenate (R03018, EC 2.7.1.33). Catalysed by type I pantothenate kinase: coaA (WM42_0449).
2. D-4'-Phosphopantothenate => (R)-4'-Phosphopantothenoyl-L-cysteine. CTP + D-4'-Phosphopantothenate + L-Cysteine <=> CMP + Diphosphate + (R)-4'-Phosphopantothenoyl-L-cysteine (R04231, EC 6.3.2.5). Catalysed by phosphopantothenoylcysteine decarboxylase / phosphopantothenate---cysteine ligase: coaBC (WM42_0168).
3. (R)-4'-Phosphopantothenoyl-L-cysteine => Pantetheine 4'-phosphate. (R)-4'-Phosphopantothenoyl-L-cysteine <=> Pantetheine 4'-phosphate + CO2 (R03269, EC 4.1.1.36). Catalysed by phosphopantothenoylcysteine decarboxylase / phosphopantothenate---cysteine ligase: coaBC.
4. Pantetheine 4'-phosphate <=> Dephospho-CoA. ATP + Pantetheine 4'-phosphate <=> Diphosphate + Dephospho-CoA (R03035, EC 2.7.7.3). Catalysed by pantetheine-phosphate adenylyltransferase: coaD (WM42_0186).
5. Dephospho-CoA => CoA. ATP + Dephospho-CoA <=> ADP + CoA (R00130, EC 2.7.1.24). Catalysed by dephospho-CoA kinase: coaE (WM42_2613).

Pantothenate biosynthesis, valine/L-aspartate => pantothenate (module M00119, partly present):
1. L-Valine <=> 3-Methyl-2-oxobutanoic acid. L-Valine + 2-Oxoglutarate <=> 3-Methyl-2-oxobutanoic acid + L-Glutamate (R01214, EC 2.6.1.42). Catalysed by branched-chain amino acid aminotransferase: ilvE (WM42_2244).
2. 3-Methyl-2-oxobutanoic acid => 2-Dehydropantoate. Reaction R01226. No gene is listed for this step.
3. 2-Dehydropantoate <=> (R)-Pantoate. (R)-Pantoate + NADP+ <=> 2-Dehydropantoate + NADPH + H+ (R02472, EC 1.1.1.169). Catalysed by 2-dehydropantoate 2-reductase: WM42_1764.
4. New starting compound: L-Aspartate => beta-Alanine. Reaction R00489. No gene is listed for this step.
5. (R)-Pantoate + beta-Alanine => Pantothenate. ATP + (R)-Pantoate + beta-Alanine <=> AMP + Diphosphate + Pantothenate (R02473, EC 6.3.2.1). Catalysed by pantoate--beta-alanine ligase: panC (WM42_1763).

Further reactions:
* CoA + Apo-[acyl-carrier protein] => Acyl-carrier protein + Adenosine 3',5'-bisphosphate. CoA + Apo-[acyl-carrier protein] <=> Adenosine 3',5'-bisphosphate + Acyl-carrier protein (R01625, EC 2.7.8.7). Catalysed by holo-[acyl-carrier protein] synthase: WM42_1938.
* Pyruvate => (S)-2-Acetolactate. (S)-2-Acetolactate + CO2 <=> 2 Pyruvate (R00226, EC 2.2.1.6). Catalysed by acetolactate synthase I/II/III large subunit: ilvB (WM42_0228), WM42_0718; acetolactate synthase I/III small subunit: ilvN (WM42_0227).
* (S)-2-Acetolactate => (R)-2,3-Dihydroxy-3-methylbutanoate. (R)-2,3-Dihydroxy-3-methylbutanoate + NADP+ <=> (S)-2-Acetolactate + NADPH + H+ (R04439, EC 1.1.1.86). Catalysed by ketol-acid reductoisomerase: ilvC (WM42_0226).
* (R)-2,3-Dihydroxy-3-methylbutanoate => 3-Methyl-2-oxobutanoic acid. (R)-2,3-Dihydroxy-3-methylbutanoate <=> 3-Methyl-2-oxobutanoic acid + H2O (R04441, EC 4.2.1.9). Catalysed by dihydroxy-acid dehydratase: ilvD (WM42_0230).
* 3-Ureidopropionate => beta-Alanine. 3-Ureidopropionate + H2O <=> beta-Alanine + CO2 + Ammonia (R00905, EC 3.5.1.6). Catalysed by beta-ureidopropionase / N-carbamoyl-L-amino-acid hydrolase: WM42_0739.
* Pantetheine => Pantetheine 4'-phosphate. ATP + Pantetheine <=> ADP + Pantetheine 4'-phosphate (R02971, EC 2.7.1.33). Catalysed by type I pantothenate kinase: coaA.
* N-((R)-Pantothenoyl)-L-cysteine => (R)-4'-Phosphopantothenoyl-L-cysteine. ATP + N-((R)-Pantothenoyl)-L-cysteine <=> ADP + (R)-4'-Phosphopantothenoyl-L-cysteine (R04391, EC 2.7.1.33). Catalysed by type I pantothenate kinase: coaA.

Modules complete in this genome:
* Valine/isoleucine biosynthesis, pyruvate => valine / 2-oxobutanoate => isoleucine (M00019)
* Coenzyme A biosynthesis, pantothenate => CoA (M00120)
